FAD biosynthesis in Monodelphis domestica

Class: Cofactor biosynthesis. Proteins placed by automatic annotation (unreviewed entries).

Sub-pathway: FAD from FMN
Step 1 of 1: FAD synthase (EC 2.7.7.2). Genes: FLAD1 (F6U398)
  FMN + ATP + H(+) = FAD + diphosphate [RHEA:17237]
